TCA / organic transformation > TCA > pyruvate DH > E1;lipid metabolism > FA synthesis and FA elongation > pyruvate DH
Chlamydomonas reinhardtii, MapMan bin assignment (MapMan 3, JGI v5.5)

Parent bin: TCA / organic transformation > TCA > pyruvate DH > E1;lipid metabolism > FA synthesis and FA elongation

Genes assigned to this bin (1):
- CHLRE_03g194200v5 (uncharacterized protein)
